# Cellular respiration > oxidative phosphorylation > NADH dehydrogenase complex > non-core modules > alpha subcomplex > component NDUFA6

Organism: Tripterygium wilfordii
Source: MapMan bin assignment (PLAZA 5.0)

Genes assigned to this bin (2):
- TWI38G0338
- TWI74G0500

Identifier: 2.4.1.4.1.5
Parent bin: Cellular respiration > oxidative phosphorylation > NADH dehydrogenase complex > non-core modules > alpha subcomplex
